Phenylalanine metabolism - Gemella morbillorum
KEGG pathway gmo00360
Organism: Gemella morbillorum (Prokaryotes > Bacteria > Bacilli > Gemella)
Genes are placed on KEGG's reference pathway by orthology. The organism may not use every step.
Class: Metabolism > Amino acid metabolism

Reactions:
  Phenylpyruvate <=> L-Phenylalanine. L-Phenylalanine + 2-Oxoglutarate <=> Phenylpyruvate + L-Glutamate (R00694, EC 2.6.1.1). Catalysed by aspartate aminotransferase: patA (NCTC11323_00845).
  2-Phenylacetamide => Phenylacetic acid. 2-Phenylacetamide + H2O <=> Phenylacetic acid + Ammonia (R02540, EC 3.5.1.4). Catalysed by amidase: gatA_1 (NCTC11323_00329).
